One subsystem of EMBL GEMs Terribacillus aidingensis MP602, a genome-scale metabolic model of Terribacillus aidingensis MP602: 103 reactions and 60 genes.
The model file names no subsystems; reactions are grouped by the subsystem or pathway that their identifiers have in BiGG, VMH, KEGG or MetaCyc, so a group may be only a fragment of its pathway.

1. 1,2 diacylglycerol transport via flipping (periplasm to cytoplasm, n-C12:0)
   1,2-Diacyl-sn-glycerol (didodecanoyl, n-C12:0) [periplasm] -> 1,2-Diacyl-sn-glycerol (didodecanoyl, n-C12:0) [cytosol]

2. 1,2 diacylglycerol transport via flipping (periplasm to cytoplasm, n-C14:0)
   1,2-Diacyl-sn-glycerol (ditetradecanoyl, n-C14:0) [periplasm] -> 1,2-Diacyl-sn-glycerol (ditetradecanoyl, n-C14:0) [cytosol]

3. 1,2 diacylglycerol transport via flipping (periplasm to cytoplasm, n-C16:1)
   1,2-Diacyl-sn-glycerol (dihexadec-9-enoyl, n-C16:1) [periplasm] -> 1,2-Diacyl-sn-glycerol (dihexadec-9-enoyl, n-C16:1) [cytosol]

4. 2-Acyl-sn-glycero-3-phosphatidate (n-C16:0) transporter via facilitated diffusion (periplasm)
   2-hexadecanoyl-sn-glycerol 3-phosphate [periplasm] -> 2-hexadecanoyl-sn-glycerol 3-phosphate [cytosol]

5. 2-Acyl-sn-glycero-3-phosphatidate (n-C16:1) transporter via facilitated diffusion (periplasm)
   2-hexadec-9-enoyl-sn-glycerol 3-phosphate [periplasm] -> 2-hexadec-9-enoyl-sn-glycerol 3-phosphate [cytosol]

6. 2-Acyl-sn-glycero-3-phosphatidate (n-C18:0) transporter via facilitated diffusion (periplasm)
   2-octadecanoyl-sn-glycerol 3-phosphate [periplasm] -> 2-octadecanoyl-sn-glycerol 3-phosphate [cytosol]

7. 2-Acyl-sn-glycero-3-phosphatidate (n-C18:1) transporter via facilitated diffusion (periplasm)
   2-octadec-11-enoyl-sn-glycerol 3-phosphate [periplasm] -> 2-octadec-11-enoyl-sn-glycerol 3-phosphate [cytosol]

8. 2-Acyl-sn-glycero-3-phosphoethanolamine (n-C12:0) transporter via facilitated diffusion (periplasm)
   2-Acyl-sn-glycero-3-phosphoethanolamine (n-C12:0) [periplasm] -> 2-Acyl-sn-glycero-3-phosphoethanolamine (n-C12:0) [cytosol]

9. 2-Acyl-sn-glycero-3-phosphoethanolamine (n-C14:0) transporter via facilitated diffusion (periplasm)
   2-Acyl-sn-glycero-3-phosphoethanolamine (n-C14:0) [periplasm] -> 2-Acyl-sn-glycero-3-phosphoethanolamine (n-C14:0) [cytosol]

10. 2-Acyl-sn-glycero-3-phosphoethanolamine (n-C16:0) transporter via facilitated diffusion (periplasm)
   2-Acyl-sn-glycero-3-phosphoethanolamine (n-C16:0) [periplasm] -> 2-Acyl-sn-glycero-3-phosphoethanolamine (n-C16:0) [cytosol]

11. 2-Acyl-sn-glycero-3-phosphoethanolamine (n-C16:1) transporter via facilitated diffusion (periplasm)
   2-Acyl-sn-glycero-3-phosphoethanolamine (n-C16:1) [periplasm] -> 2-Acyl-sn-glycero-3-phosphoethanolamine (n-C16:1) [cytosol]

12. 2-Acyl-sn-glycero-3-phosphoethanolamine (n-C18:0) transporter via facilitated diffusion (periplasm)
   2-Acyl-sn-glycero-3-phosphoethanolamine (n-C18:0) [periplasm] -> 2-Acyl-sn-glycero-3-phosphoethanolamine (n-C18:0) [cytosol]

13. 2-Acyl-sn-glycero-3-phosphoethanolamine (n-C18:1) transporter via facilitated diffusion (periplasm)
   2-Acyl-sn-glycero-3-phosphoethanolamine (n-C18:1) [periplasm] -> 2-Acyl-sn-glycero-3-phosphoethanolamine (n-C18:1) [cytosol]

14. 2-Acyl-sn-glycero-3-phosphoglycerol (n-C16:0) transporter via facilitated diffusion (periplasm)
   2-Acyl-sn-glycero-3-phosphoglycerol (n-C16:0) [periplasm] -> 2-Acyl-sn-glycero-3-phosphoglycerol (n-C16:0) [cytosol]

15. 2-Acyl-sn-glycero-3-phosphoglycerol (n-C18:0) transporter via facilitated diffusion (periplasm)
   2-Acyl-sn-glycero-3-phosphoglycerol (n-C18:0) [periplasm] -> 2-Acyl-sn-glycero-3-phosphoglycerol (n-C18:0) [cytosol]

16. 3,4DHBZ1t LPAREN pp RPAREN
   H+ [periplasm] + 3,4-Dihydroxybenzoate [periplasm] <-> H+ [cytosol] + 3,4-Dihydroxybenzoate [cytosol]

17. 4-hydroxybenzoaldehyde transport in via proton symport  (periplasm)
   H+ [periplasm] + 4-Hydroxybenzaldehyde [periplasm] -> H+ [cytosol] + 4-Hydroxybenzaldehyde [cytosol]

18. 4 hydroxyphenylacetate transport in via proton symport periplasm
   H+ [periplasm] + 4-Hydroxyphenylacetate [periplasm] -> H+ [cytosol] + 4-Hydroxyphenylacetate [cytosol]
   Genes: WP_038558329.1 or WP_099046376.1

19. Adenosine transport in via proton symport (periplasm)
   Adenosine [periplasm] + H+ [periplasm] <-> Adenosine [cytosol] + H+ [cytosol]
   Genes: WP_038560563.1

20. L-alanine transport in via proton symport (periplasm)
   L-Alanine [periplasm] + H+ [periplasm] -> L-Alanine [cytosol] + H+ [cytosol]
   Genes: WP_038563198.1

21. L-arabinose transport via proton antiport (periplasm)
   L-Arabinose [cytosol] + H+ [periplasm] -> H+ [cytosol] + L-Arabinose [periplasm]
   Genes: WP_038557608.1 or WP_038557773.1

22. L-arginine transport via ABC system (periplasm), EC 3.6.3.21
   ATP [cytosol] + H2O [cytosol] + L-Arginine [periplasm] -> ADP [cytosol] + L-Arginine [cytosol] + H+ [cytosol] + Phosphate [cytosol]
   Genes: WP_038563693.1 and WP_038563697.1

23. Beta-alanine transport in via proton symport (periplasm)
   Beta-Alanine [periplasm] + H+ [periplasm] -> Beta-Alanine [cytosol] + H+ [cytosol]
   Genes: WP_038563198.1

24. Benzyl alcohol transport in via proton symport (periplasm)
   H+ [periplasm] + Benzyl alcohol [periplasm] -> H+ [cytosol] + Benzyl alcohol [cytosol]

25. Benzoate transport in via proton symport (periplasm)
   H+ [periplasm] + Benzoate [periplasm] -> H+ [cytosol] + Benzoate [cytosol]
   Genes: WP_038557565.1

26. Cellobiose transport via PEPPyr PTS
   Phosphoenolpyruvate [cytosol] + Cellobiose [extracellular space] -> Pyruvate [cytosol] + 6pgg c [cytosol]
   Genes: (WP_038564407.1 and WP_038564761.1 and WP_038564763.1) or (WP_038564340.1 and WP_038564343.1 and WP_038564345.1 and WP_038564761.1 and WP_038564763.1) or (WP_038564405.1 and WP_038564407.1 and WP_038564409.1 and WP_038564761.1 and WP_038564763.1)

27. Choline transport via ABC system (periplasm)
   ATP [cytosol] + H2O [cytosol] + Choline [periplasm] -> ADP [cytosol] + Choline [cytosol] + H+ [cytosol] + Phosphate [cytosol]
   Genes: (WP_038563637.1 and WP_038563640.1 and WP_051748289.1) or (WP_038563640.1 and WP_051748289.1 and WP_084160831.1)

28. CITt kt
   Citrate [periplasm] + H+ [periplasm] -> Citrate [cytosol] + H+ [cytosol]
   Genes: WP_038564196.1

29. CO2 transporter via diffusion (periplasm)
   CO2 [periplasm] <-> CO2 [cytosol]
   Genes: none (spontaneous)

30. L-carnitine transport via ABC system (periplasm)
   ATP [cytosol] + H2O [cytosol] + L-Carnitine [periplasm] -> ADP [cytosol] + L-Carnitine [cytosol] + H+ [cytosol] + Phosphate [cytosol]
   Genes: (WP_038563637.1 and WP_038563640.1 and WP_051748289.1) or (WP_038563640.1 and WP_051748289.1 and WP_084160831.1)

31. L-carnitine outward transport (H+ antiport)
   L-Carnitine [periplasm] + H+ [periplasm] <-> L-Carnitine [cytosol] + H+ [cytosol]

32. Cytosine transport in via proton symport (periplasm)
   Cytosine [periplasm] + H+ [periplasm] -> Cytosine [cytosol] + H+ [cytosol]
   Genes: WP_038563214.1

33. Cytidine transport in via proton symport (periplasm)
   Cytidine [periplasm] + H+ [periplasm] <-> Cytidine [cytosol] + H+ [cytosol]
   Genes: WP_038560563.1

34. Deoxyadenosine transport in via proton symport (periplasm)
   Deoxyadenosine [periplasm] + H+ [periplasm] -> Deoxyadenosine [cytosol] + H+ [cytosol]
   Genes: WP_038560563.1

35. D-alanine transport in via proton symport (periplasm)
   D-Alanine [periplasm] + H+ [periplasm] -> D-Alanine [cytosol] + H+ [cytosol]
   Genes: WP_038563198.1

36. D-arabinose transport via proton antiport (periplasm)
   H+ [periplasm] + D Arabinose [cytosol] -> H+ [cytosol] + D Arabinose [periplasm]
   Genes: WP_038557608.1 or WP_038557773.1 or WP_038562286.1

37. Deoxycytidine transport in via proton symport (periplasm)
   Deoxycytidine [periplasm] + H+ [periplasm] -> Deoxycytidine [cytosol] + H+ [cytosol]
   Genes: WP_038560563.1

38. 2-dehydro-3-deoxy-D-gluconate transport via proton symport, reversible (periplasm)
   2-Dehydro-3-deoxy-D-gluconate [periplasm] + H+ [periplasm] <-> 2-Dehydro-3-deoxy-D-gluconate [cytosol] + H+ [cytosol]
   Genes: WP_051748248.1

39. D-serine transport in via proton symport (periplasm)
   H+ [periplasm] + D-Serine [periplasm] -> H+ [cytosol] + D-Serine [cytosol]
   Genes: WP_038563198.1

40. Deoxyuridine transport in via proton symport (periplasm)
   Deoxyuridine [periplasm] + H+ [periplasm] -> Deoxyuridine [cytosol] + H+ [cytosol]
   Genes: WP_038560563.1

41. Ethanol reversible transport via diffusion (periplasm)
   Ethanol [periplasm] <-> Ethanol [cytosol]
   Genes: none (spontaneous)

42. Fatty-acid--CoA ligase (isovalerate transport via vectoral Co-A coupling)
   ATP [cytosol] + Coenzyme A [cytosol] + H+ [periplasm] + 3-Methylbutanoic acid [periplasm] -> AMP [cytosol] + H+ [cytosol] + Diphosphate [cytosol] + Isovaleryl-CoA [cytosol]

43. Enterochelin transport (secretion)
   Enterochelin [cytosol] + H+ [periplasm] -> H+ [cytosol] + Enterochelin [periplasm]
   Genes: WP_051748172.1

44. Formamide transport
   Formamide [cytosol] <-> Formamide [periplasm]

45. Fructose transport via PEP:Pyr PTS (f6p generating) (periplasm)
   Phosphoenolpyruvate [cytosol] + D-Fructose [periplasm] -> D-Fructose 6-phosphate [cytosol] + Pyruvate [cytosol]
   Genes: WP_038561768.1 and WP_038563073.1 and WP_038563074.1 and WP_038563075.1

46. D-galacturonate transport via proton symport, reversible (periplasm)
   D-Galacturonate [periplasm] + H+ [periplasm] <-> D-Galacturonate [cytosol] + H+ [cytosol]
   Genes: WP_038559187.1 or WP_038563552.1

47. D-gluconate transport via proton symport, reversible (periplasm)
   D-Gluconate [periplasm] + H+ [periplasm] <-> D-Gluconate [cytosol] + H+ [cytosol]
   Genes: WP_038564359.1

48. D-glucose transport via PEP:Pyr PTS (periplasm)
   Phosphoenolpyruvate [cytosol] + D-Glucose [periplasm] -> D-Glucose 6-phosphate [cytosol] + Pyruvate [cytosol]
   Genes: WP_038561768.1 and WP_038563073.1 and WP_038563074.1 and WP_038563075.1

49. D-glucuronate transport via proton symport, reversible (periplasm)
   D-Glucuronate [periplasm] + H+ [periplasm] <-> D-Glucuronate [cytosol] + H+ [cytosol]
   Genes: WP_038559187.1 or WP_038563552.1 or WP_051748248.1

50. Glycerol transport via channel (periplasm)
   Glycerol [cytosol] <-> Glycerol [periplasm]
   Genes: none (spontaneous)

51. Glycine transport in via proton symport (periplasm)
   Glycine [periplasm] + H+ [periplasm] -> Glycine [cytosol] + H+ [cytosol]
   Genes: WP_038563198.1

52. H2O transport via diffusion (periplasm)
   H2O [periplasm] <-> H2O [cytosol]
   Genes: none (spontaneous)

53. 3-hydroxycinnamic acid transport via proton symport, reversible (periplasm)
   3-hydroxycinnamic acid [periplasm] + H+ [periplasm] <-> 3-hydroxycinnamic acid [cytosol] + H+ [cytosol]
   Genes: WP_038557565.1

54. Hexanoate transport via proton symport, reversible (periplasm)
   H+ [periplasm] + Hexanoate (n-C6:0) [periplasm] <-> H+ [cytosol] + Hexanoate (n-C6:0) [cytosol]

55. L-histidine transport via ABC system (periplasm), EC 3.6.3.21
   ATP [cytosol] + H2O [cytosol] + L-Histidine [periplasm] -> ADP [cytosol] + H+ [cytosol] + L-Histidine [cytosol] + Phosphate [cytosol]
   Genes: WP_038563693.1 and WP_038563697.1

56. L-histidine reversible transport via proton symport (periplasm)
   H+ [periplasm] + L-Histidine [periplasm] <-> H+ [cytosol] + L-Histidine [cytosol]
   Genes: WP_038562664.1

57. ICITt kt
   H+ [periplasm] + Isocitrate [periplasm] <-> H+ [cytosol] + Isocitrate [cytosol]
   Genes: WP_038564196.1

58. Na+/myo-inositol symporter (periplasm)
   Myo-Inositol [periplasm] + Sodium [periplasm] -> Myo-Inositol [cytosol] + Sodium [cytosol]
   Genes: WP_038563520.1

59. L-alanyl-L-glutamate transport in via proton symport (periplasm)
   L-alanine-L-glutamate [periplasm] + H+ [periplasm] -> L-alanine-L-glutamate [cytosol] + H+ [cytosol]
   Genes: WP_038559748.1

60. Methanol reversible transport via diffusion (periplasm)
   Methanol [periplasm] <-> Methanol [cytosol]
   Genes: none (spontaneous)

61. Oxalate:Formate antiporter (periplasm)
   Formate [cytosol] + Oxalate [periplasm] <-> Oxalate [cytosol] + Formate [periplasm]
   Genes: WP_038562866.1

62. Phosphatidate transport via ABC system (n-C12:0, periplasm)
   ATP [cytosol] + H2O [cytosol] + 1,2-didodecanoyl-sn-glycerol 3-phosphate [cytosol] -> ADP [cytosol] + H+ [cytosol] + Phosphate [cytosol] + 1,2-didodecanoyl-sn-glycerol 3-phosphate [periplasm]
   Genes: WP_038557860.1 or WP_038558815.1

63. Phosphatidate transport via ABC system (n-C14:0, periplasm)
   ATP [cytosol] + H2O [cytosol] + 1,2-ditetradecanoyl-sn-glycerol 3-phosphate [cytosol] -> ADP [cytosol] + H+ [cytosol] + Phosphate [cytosol] + 1,2-ditetradecanoyl-sn-glycerol 3-phosphate [periplasm]
   Genes: WP_038557860.1 or WP_038558815.1

64. Phosphatidate transport via ABC system (n-C16:0, periplasm)
   ATP [cytosol] + H2O [cytosol] + 1,2-dihexadecanoyl-sn-glycerol 3-phosphate [cytosol] -> ADP [cytosol] + H+ [cytosol] + Phosphate [cytosol] + 1,2-dihexadecanoyl-sn-glycerol 3-phosphate [periplasm]
   Genes: WP_038557860.1 or WP_038558815.1

65. Phosphatidate transport via ABC system (n-C16:1, periplasm)
   ATP [cytosol] + H2O [cytosol] + 1,2-dihexadec-9-enoyl-sn-glycerol 3-phosphate [cytosol] -> ADP [cytosol] + H+ [cytosol] + Phosphate [cytosol] + 1,2-dihexadec-9-enoyl-sn-glycerol 3-phosphate [periplasm]
   Genes: WP_038557860.1 or WP_038558815.1

66. Phosphatidate transport via ABC system (n-C18:0, periplasm)
   ATP [cytosol] + H2O [cytosol] + 1,2-dioctadecanoyl-sn-glycerol 3-phosphate [cytosol] -> ADP [cytosol] + H+ [cytosol] + Phosphate [cytosol] + 1,2-dioctadecanoyl-sn-glycerol 3-phosphate [periplasm]
   Genes: WP_038557860.1 or WP_038558815.1

67. Phosphatidate transport via ABC system (n-C18:1, periplasm)
   ATP [cytosol] + H2O [cytosol] + 1,2-dioctadec-11-enoyl-sn-glycerol 3-phosphate [cytosol] -> ADP [cytosol] + H+ [cytosol] + Phosphate [cytosol] + 1,2-dioctadec-11-enoyl-sn-glycerol 3-phosphate [periplasm]
   Genes: WP_038557860.1 or WP_038558815.1

68. Phosphatidylethanolamine transport via ABC system (n-C12:0, periplasm)
   ATP [cytosol] + H2O [cytosol] + Phosphatidylethanolamine (didodecanoyl, n-C12:0) [cytosol] -> ADP [cytosol] + H+ [cytosol] + Phosphate [cytosol] + Phosphatidylethanolamine (didodecanoyl, n-C12:0) [periplasm]
   Genes: WP_038557860.1 or WP_038558815.1

69. Phosphatidylethanolamine transport via ABC system (n-C14:0, periplasm)
   ATP [cytosol] + H2O [cytosol] + Phosphatidylethanolamine (ditetradecanoyl, n-C14:0) [cytosol] -> ADP [cytosol] + H+ [cytosol] + Phosphate [cytosol] + Phosphatidylethanolamine (ditetradecanoyl, n-C14:0) [periplasm]
   Genes: WP_038557860.1 or WP_038558815.1

70. Phosphatidylethanolamine transport via ABC system (n-C16:0, periplasm)
   ATP [cytosol] + H2O [cytosol] + Phosphatidylethanolamine (dihexadecanoyl, n-C16:0) [cytosol] -> ADP [cytosol] + H+ [cytosol] + Phosphate [cytosol] + Phosphatidylethanolamine (dihexadecanoyl, n-C16:0) [periplasm]
   Genes: WP_038557860.1 or WP_038558815.1

71. Phosphatidylethanolamine transport via ABC system (n-C16:1, periplasm)
   ATP [cytosol] + H2O [cytosol] + Phosphatidylethanolamine (dihexadec-9enoyl, n-C16:1) [cytosol] -> ADP [cytosol] + H+ [cytosol] + Phosphate [cytosol] + Phosphatidylethanolamine (dihexadec-9enoyl, n-C16:1) [periplasm]
   Genes: WP_038557860.1 or WP_038558815.1

72. Phosphatidylethanolamine transport via ABC system (n-C18:0, periplasm)
   ATP [cytosol] + H2O [cytosol] + Phosphatidylethanolamine (dioctadecanoyl, n-C18:0) [cytosol] -> ADP [cytosol] + H+ [cytosol] + Phosphate [cytosol] + Phosphatidylethanolamine (dioctadecanoyl, n-C18:0) [periplasm]
   Genes: WP_038557860.1 or WP_038558815.1

73. Phosphatidylethanolamine transport via ABC system (n-C18:1, periplasm)
   ATP [cytosol] + H2O [cytosol] + Phosphatidylethanolamine (dioctadec-11-enoyl, n-C18:1) [cytosol] -> ADP [cytosol] + H+ [cytosol] + Phosphate [cytosol] + Phosphatidylethanolamine (dioctadec-11-enoyl, n-C18:1) [periplasm]
   Genes: WP_038557860.1 or WP_038558815.1

74. Phosphatidylglycerol transport via ABC system (n-C18:0, periplasm)
   ATP [cytosol] + H2O [cytosol] + Phosphatidylglycerol (dioctadecanoyl, n-C18:0) [cytosol] -> ADP [cytosol] + H+ [cytosol] + Phosphate [cytosol] + Phosphatidylglycerol (dioctadecanoyl, n-C18:0) [periplasm]
   Genes: WP_038557860.1 or WP_038558815.1

75. Phosphatidylglycerophosphate transport via ABC system (n-C16:0, periplasm)
   ATP [cytosol] + H2O [cytosol] + Phosphatidylglycerophosphate (dihexadecanoyl, n-C16:0) [cytosol] -> ADP [cytosol] + H+ [cytosol] + Phosphate [cytosol] + Phosphatidylglycerophosphate (dihexadecanoyl, n-C16:0) [periplasm]
   Genes: WP_038557860.1 or WP_038558815.1

76. Protoheme transport via ABC system (periplasm), EC 3.6.3.41
   ATP [cytosol] + H2O [cytosol] + Protoheme [cytosol] -> ADP [cytosol] + H+ [cytosol] + Phosphate [cytosol] + Protoheme [periplasm]
   Genes: WP_038561602.1 and WP_038561613.1 and WP_038561616.1

77. L-phenylalanine reversible transport via proton symport (periplasm)
   H+ [periplasm] + L-Phenylalanine [periplasm] <-> H+ [cytosol] + L-Phenylalanine [cytosol]
   Genes: WP_038562664.1

78. H+/Propionate symporter (periplasm)
   H+ [periplasm] + Propionate (n-C3:0) [periplasm] -> H+ [cytosol] + Propionate (n-C3:0) [cytosol]

79. L-proline transport via ABC system (periplasm)
   ATP [cytosol] + H2O [cytosol] + L-Proline [periplasm] -> ADP [cytosol] + H+ [cytosol] + Phosphate [cytosol] + L-Proline [cytosol]
   Genes: (WP_038563637.1 and WP_038563640.1 and WP_051748289.1) or (WP_038563640.1 and WP_051748289.1 and WP_084160831.1)

80. L-proline reversible transport via proton symport (periplasm)
   H+ [periplasm] + L-Proline [periplasm] <-> H+ [cytosol] + L-Proline [cytosol]
   Genes: WP_038558424.1

81. Putrescine transport via ABC system (periplasm), EC 3.6.3.31
   ATP [cytosol] + H2O [cytosol] + Putrescine [periplasm] -> ADP [cytosol] + H+ [cytosol] + Phosphate [cytosol] + Putrescine [cytosol]
   Genes: WP_038558586.1

82. L-serine via sodium symport (periplasm)
   Sodium [periplasm] + L-Serine [periplasm] -> Sodium [cytosol] + L-Serine [cytosol]
   Genes: WP_038558570.1

83. Spermidine transport out via proton antiport (periplasm)
   Spermidine [cytosol] + H+ [periplasm] -> H+ [cytosol] + Spermidine [periplasm]
   Genes: WP_038560599.1 and WP_038562925.1

84. Thymidine transport in via proton symport (periplasm)
   H+ [periplasm] + Thymidine [periplasm] <-> H+ [cytosol] + Thymidine [cytosol]
   Genes: WP_038560563.1

85. L-tryptophan reversible transport via proton symport (periplasm)
   H+ [periplasm] + L-Tryptophan [periplasm] <-> H+ [cytosol] + L-Tryptophan [cytosol]
   Genes: WP_038562664.1

86. L-tyrosine reversible transport via proton symport (periplasm)
   H+ [periplasm] + L-Tyrosine [periplasm] <-> H+ [cytosol] + L-Tyrosine [cytosol]
   Genes: WP_038562664.1

87. UHBZ1t LPAREN pp RPAREN
   H+ [periplasm] + 4-Hydroxybenzoate [periplasm] <-> 4-Hydroxybenzoate [cytosol] + H+ [cytosol]

88. Uridine transport in via proton symport (periplasm)
   H+ [periplasm] + Uridine [periplasm] <-> H+ [cytosol] + Uridine [cytosol]
   Genes: WP_038560563.1

89. L-xylulose transport in via proton symport (periplasm)
   H+ [periplasm] + L-Xylulose [periplasm] -> H+ [cytosol] + L-Xylulose [cytosol]

90. L-cysteine export via ABC system (cytoplasm to periplasm), EC 3.6.3.21
   ATP [cytosol] + L-Cysteine [cytosol] + H2O [cytosol] -> ADP [cytosol] + H+ [cytosol] + Phosphate [cytosol] + L-Cysteine [periplasm]
   Genes: WP_038559046.1 and WP_051748449.1

91. L-cysteine uptake via ABC system (periplasm), EC 3.6.3.21
   ATP [cytosol] + H2O [cytosol] + L-Cysteine [periplasm] -> ADP [cytosol] + L-Cysteine [cytosol] + H+ [cytosol] + Phosphate [cytosol]

92. L-cysteine export via facilitated transport
   L-Cysteine [cytosol] -> L-Cysteine [periplasm]
   Genes: WP_038558188.1 or WP_038564365.1

93. Glutathione export via ABC system (cytoplasm to periplasm)
   ATP [cytosol] + Reduced glutathione [cytosol] + H2O [cytosol] -> ADP [cytosol] + H+ [cytosol] + Phosphate [cytosol] + Reduced glutathione [periplasm]
   Genes: WP_038559111.1 or (WP_038559046.1 and WP_051748449.1)

94. Reduced glutathione via ABC system (periplasm)
   ATP [cytosol] + H2O [cytosol] + Reduced glutathione [periplasm] -> ADP [cytosol] + Reduced glutathione [cytosol] + H+ [cytosol] + Phosphate [cytosol]
   Genes: (WP_038557622.1 and WP_038557623.1 and WP_038558932.1 and WP_038558938.1) or (WP_038557622.1 and WP_038558932.1 and WP_038558938.1 and WP_038562783.1)

95. Lactose transport via proton aniport (periplasm)
   Lactose [cytosol] + H+ [periplasm] -> H+ [cytosol] + Lactose [periplasm]
   Genes: WP_038557608.1 or WP_038557773.1

96. Lactose transport via proton symport (periplasm)
   H+ [periplasm] + Lactose [periplasm] <-> H+ [cytosol] + Lactose [cytosol]

97. L-lysine transport via ABC system (periplasm), EC 3.6.3.21
   ATP [cytosol] + H2O [cytosol] + L-Lysine [periplasm] -> ADP [cytosol] + H+ [cytosol] + L-Lysine [cytosol] + Phosphate [cytosol]
   Genes: WP_038563693.1 and WP_038563697.1

98. L-lysine transport out via proton antiport (cytoplasm to periplasm)
   L-Lysine [cytosol] + H+ [periplasm] -> H+ [cytosol] + L-Lysine [periplasm]
   Genes: WP_051747977.1

99. L-lysine transport in via proton symport (periplasm)
   H+ [periplasm] + L-Lysine [periplasm] -> H+ [cytosol] + L-Lysine [cytosol]
   Genes: WP_084160618.1

100. Melibiose transport in via symport (periplasm)
   H+ [periplasm] + Melibiose [periplasm] -> H+ [cytosol] + Melibiose [cytosol]

101. Melibiose transport in via antiport (periplasm)
   Melibiose [cytosol] + H+ [periplasm] -> H+ [cytosol] + Melibiose [periplasm]
   Genes: WP_038557608.1 or WP_038557773.1

102. L-threonine efflux transport via proton antiport (periplasm)
   L-Threonine [cytosol] + H+ [periplasm] -> H+ [cytosol] + L-Threonine [periplasm]
   Genes: WP_038563294.1

103. L-threonine  via sodium symport (periplasm)
   Sodium [periplasm] + L-Threonine [periplasm] -> Sodium [cytosol] + L-Threonine [cytosol]
   Genes: WP_038558570.1

Subsystem: Transport, Inner Membrane